Organism: Ananas comosus
Source: MapMan bin assignment (PLAZA 5.0)

3-deoxy-D-arabino-heptulosonate 7-phosphate (DAHP) synthase (4):
LOC109706050, LOC109707692, LOC109713325, LOC109721025

3-dehydroquinate synthase (1):
LOC109729073

3-dehydroquinate dehydratase and dehydrogenase (1):
Aco007297

Kinase (5):
- Aco004125
- Aco029719
- LOC109712175 (shikimate kinase 2, chloroplastic-like)
- LOC109723702 (shikimate kinase 3, chloroplastic)
- LOC109726000 (probable inactive shikimate kinase like 1, chloroplastic)

3-phosphate (EPSP) synthase (2):
Aco023613, Aco010112

Chorismate synthase (1):
LOC109710853

MapMan bin: Amino acid metabolism > biosynthesis > shikimate family > shikimate pathway
Identifier: 4.1.5.1
Parent bin: Amino acid metabolism > biosynthesis > shikimate family
Child terms with annotated genes: Amino acid metabolism > biosynthesis > shikimate family > shikimate pathway > 3-deoxy-D-arabino-heptulosonate 7-phosphate (DAHP) synthase (4); Amino acid metabolism > biosynthesis > shikimate family > shikimate pathway > 3-dehydroquinate synthase (1); Amino acid metabolism > biosynthesis > shikimate family > shikimate pathway > 3-dehydroquinate dehydratase and shikimate dehydrogenase (1); Amino acid metabolism > biosynthesis > shikimate family > shikimate pathway > shikimate kinase (5); Amino acid metabolism > biosynthesis > shikimate family > shikimate pathway > 5-enolpyruvyl-shikimate 3-phosphate (EPSP) synthase (2); Amino acid metabolism > biosynthesis > shikimate family > shikimate pathway > chorismate synthase (1)
